S-adenosyl-L-methionine biosynthesis in Legionella busanensis

Class: Amino-acid biosynthesis. Proteins placed by automatic annotation (unreviewed entries).

Sub-pathway: S-adenosyl-L-methionine from L-methionine
Step 1 of 1: methionine adenosyltransferase (EC 2.5.1.6). Genes: metK (NCTC13316_00673, A0A378JKD1)
  L-methionine + ATP + H2O = S-adenosyl-L-methionine + phosphate + diphosphate [RHEA:21080]
